Protein biosynthesis > ribosome biogenesis > large ribosomal subunit (LSU) > LSU processome > pre-60S ribosomal subunit nuclear assembly > assembly factor (SMO4)
Pisum sativum, MapMan bin assignment (PLAZA 5.0)

Identifier: 17.1.2.2.1.8
Parent bin: Protein biosynthesis > ribosome biogenesis > large ribosomal subunit (LSU) > LSU processome > pre-60S ribosomal subunit nuclear assembly

Genes assigned to this bin (1):
- Psat0s1511g0040
